Organism: Alkalicaulis satelles. Proteins placed by automatic annotation (unreviewed entries).

Sub-pathway: 3-deoxy-D-manno-octulosonate from D-ribulose 5-phosphate
Step 2 of 3: 3-deoxy-8-phosphooctulonate synthase (EC 2.5.1.55). Genes: kdsA (F1654_03905, A0A5M6ZK14)
  D-arabinose 5-phosphate + phosphoenolpyruvate + H2O = 3-deoxy-alpha-D-manno-2-octulosonate-8-phosphate + phosphate [RHEA:14053]

Pathway: 3-deoxy-D-manno-octulosonate biosynthesis (carbohydrate biosynthesis) in Alkalicaulis satelles.
